Pathway: Sulfur relay system - Desulfofarcimen acetoxidans
KEGG pathway dae04122
Organism: Desulfofarcimen acetoxidans (Prokaryotes > Bacteria > Clostridia > Desulfofarcimen)
Genes are placed on KEGG's reference pathway by orthology. The organism may not use every step.
Class: Genetic Information Processing > Folding, sorting and degradation

## Interactions and regulation (reference wiring, genes placed by orthology)
- Dtox_2274 [iscS]/Dtox_2871 [iscS] activates Dtox_2858 [TST].
- Dtox_2274 [iscS]/Dtox_2871 [iscS] activates Dtox_1620 [tusA].
- Dtox_1679 [thiS] activates Dtox_1682 [thiF].

## Genes
- Dtox_2274: cysteine desulfurase NifS [K04487; EC 2.8.1.7]
- Dtox_2871: Cysteine desulfurase [K04487; EC 2.8.1.7]
- Dtox_2858: Rhodanese domain protein [K01011; EC 2.8.1.1, 2.8.1.2]
- Dtox_1620: SirA family protein [K04085; EC 2.8.1.-]
- Dtox_2272: tRNA(5-methylaminomethyl-2-thiouridylate)-methyl transferase [K00566; EC 2.8.1.13]
- Dtox_2958: molybdenum cofactor biosynthesis protein A [K03639; EC 4.1.99.22]
- Dtox_2957: molybdenum cofactor biosynthesis protein C [K03637; EC 4.6.1.17]
- Dtox_1679: thiamine biosynthesis protein ThiS [K03154]
- Dtox_1682: thiamine biosynthesis protein ThiF [K03148; EC 2.7.7.73]
